A KEGG organism pathway
Organism: Actinobacteria bacterium (Prokaryotes > Bacteria > Actinomycetota > unclassified Actinomycetes)
Derived from the reference map by orthology, which does not show that the pathway is active here.
Only part of this genome's gene assignments is listed here.

Reactions
Acetyl-CoA => Malonyl-CoA. ATP + Acetyl-CoA + HCO3- <=> ADP + Orthophosphate + Malonyl-CoA (R00742, EC 6.4.1.2). Catalysed by acetyl-CoA/propionyl-CoA/long-chain acyl-CoA carboxylase, biotin carboxylase, biotin carboxyl carrier protein: IMCC26256_111658.
Very-long-chain acyl-CoA => Very-long-chain alpha-carboxyacyl-CoA. ATP + Very-long-chain acyl-CoA + HCO3- <=> ADP + Orthophosphate + Very-long-chain alpha-carboxyacyl-CoA (R13256, EC 6.4.1.-). Catalysed by acetyl-CoA/propionyl-CoA/long-chain acyl-CoA carboxylase, biotin carboxylase, biotin carboxyl carrier protein: IMCC26256_111658.
Apo-[acyl-carrier protein] => Acyl-carrier protein. CoA + Apo-[acyl-carrier protein] <=> Adenosine 3',5'-bisphosphate + Acyl-carrier protein (R01625, EC 2.7.8.7). Catalysed by holo-[acyl-carrier protein] synthase: IMCC26256_112066.

This pathway is Mycolic acid biosynthesis - Actinobacteria bacterium.
KEGG pathway abai00074
Class: Metabolism > Lipid metabolism
